L-tryptophan degradation via kynurenine pathway in Fusarium sporotrichioides

Class: Amino-acid degradation. Proteins placed by automatic annotation (unreviewed entries).

Sub-pathway: L-kynurenine from L-tryptophan
Step 2 of 2: arylformamidase (EC 3.5.1.9). Genes: FSPOR_10015 (A0A395RMX2), FSPOR_9456 (A0A395RPS8)
  N-formyl-L-kynurenine + H2O = L-kynurenine + formate + H(+) [RHEA:13009]
